Cytoskeleton in muscle cells - Anoplopoma fimbria (sablefish)
KEGG pathway afb04820
Organism: Anoplopoma fimbria (sablefish) (Eukaryotes > Animals > Fishes > other Teleostei)
Projected from a reference pathway through KEGG orthologs, so not all of it need apply to this organism.
Class: Cellular Processes > Cell motility

[Genes]
ampd2b (129099665): AMP deaminase 2 isoform X1 [K01490; EC 3.5.4.6]
ampd1 (129099935): AMP deaminase 1 isoform X1 [K01490; EC 3.5.4.6]
ampd3a (129100041): AMP deaminase 3 [K01490; EC 3.5.4.6]
ampd2a (129106498): AMP deaminase 2 isoform X1 [K01490; EC 3.5.4.6]
ampd3b (129107777): AMP deaminase 3b isoform X1 [K01490; EC 3.5.4.6]
atp1a2a (129089411): sodium/potassium-transporting ATPase subunit alpha-2 isoform X1 [K01539; EC 7.2.2.13]
atp1a3a (129097264): sodium/potassium-transporting ATPase subunit alpha-3a [K01539; EC 7.2.2.13]
atp1a3b (129109502): sodium/potassium-transporting ATPase subunit alpha-3b isoform X1 [K01539; EC 7.2.2.13]
129111940: sodium/potassium-transporting ATPase subunit alpha-1 [K01539; EC 7.2.2.13]
129111941: sodium/potassium-transporting ATPase subunit alpha-1 [K01539; EC 7.2.2.13]
atp1b4 (129090237): protein ATP1B4 [K01540]
atp1b2a (129093472): sodium/potassium-transporting ATPase subunit beta-2a isoform X1 [K01540]
atp1b1a (129094314): sodium/potassium-transporting ATPase subunit beta-1a [K01540]
atp1b1b (129111799): sodium/potassium-transporting ATPase subunit beta-1b [K01540]
atp1b3a (129112746): sodium/potassium-transporting ATPase subunit beta-3a [K01540]
atp1b2b (129113754): sodium/potassium-transporting ATPase subunit beta-2b isoform X1 [K01540]
eno3 (129093696): beta-enolase [K01689; EC 4.2.1.11]
129096881: gamma-enolase [K01689; EC 4.2.1.11]
eno1a (129099549): enolase 1a, (alpha) [K01689; EC 4.2.1.11]
eno1b (129105245): enolase 1b, (alpha) [K01689; EC 4.2.1.11]
129109552: gamma-enolase-like [K01689; EC 4.2.1.11]
fmn2a (129092247): formin 2 [K02184]
fmn2b (129093734): formin 2 [K02184]
daam2 (129103116): disheveled-associated activator of morphogenesis 2 isoform X1 [K04512]
129103313: LOW QUALITY PROTEIN: disheveled-associated activator of morphogenesis 1-like [K04512]
129107193: disheveled-associated activator of morphogenesis 1-like isoform X1 [K04512]
129091841: thrombospondin-2-like [K04659]
thbs2a (129091904): thrombospondin-2 [K04659]
comp (129094095): cartilage oligomeric matrix protein [K04659]
thbs4a (129101774): thrombospondin-4a [K04659]
thbs4b (129102050): thrombospondin-4-B [K04659]
thbs3a (129110049): thrombospondin-3a [K04659]
dcn (129112296): decorin [K04660]
lama2 (129107593): laminin, alpha 1/2 [K05637]
lama1 (129110515): laminin, alpha 1/2 [K05637]
actb1 (129095232): actin, cytoplasmic 1 [K05692]
actb2 (129097901): actin, cytoplasmic 2 [K05692]
129100639: actin, cytoplasmic 1-like [K05692]
129100647: actin, cytoplasmic-like [K05692]
129091047: vinculin isoform X1 [K05700]
129092286: vinculin-like [K05700]
fn1a (129104149): fibronectin 1a [K05717]
fn1b (129107726): fibronectin 1b isoform X1 [K05717]
itgb1a (129110532): integrin beta-1a [K05719]
129111555: integrin beta-1-like [K05719]
myl1 (129104205): myosin light chain 1 [K05738]
diaph2 (129089944): diaphanous 2 [K05741]
129099660: troponin C, slow skeletal and cardiac muscles-like [K05865]
tnnc1a (129099741): troponin C type 1a (slow) [K05865]
sptan1 (129102421): spectrin alpha, non-erythrocytic (fodrin) [K06114]
129095793: spectrin beta chain, non-erythrocytic 1-like isoform X1 [K06115]
sptbn4a (129113090): LOW QUALITY PROTEIN: spectrin beta chain, non-erythrocytic 4 [K06115]
col1a1b (129091393): collagen type I alpha [K06236]
col1a2 (129096791): collagen type I alpha [K06236]
col1a1a (129097917): collagen type I alpha [K06236]
129089317: collagen alpha-1(IV) chain-like [K06237]
col4a5 (129093752): collagen alpha-5(IV) chain [K06237]
129093753: LOW QUALITY PROTEIN: collagen alpha-6(IV) chain-like [K06237]
col4a2 (129104826): collagen alpha-2(IV) chain [K06237]
col4a1 (129104827): collagen alpha-1(IV) chain [K06237]
129111650: LOW QUALITY PROTEIN: collagen alpha-5(IV) chain-like [K06237]
129116159: LOW QUALITY PROTEIN: collagen alpha-1(I) chain-like [K06237]
col6a1 (129088862): collagen alpha-1(VI) chain [K06238]
129104207: collagen alpha-2(VI) chain-like isoform X1 [K06238]
129104304: collagen alpha-3(VI) chain isoform X1 [K06238]
129109276: LOW QUALITY PROTEIN: collagen alpha-6(VI) chain-like [K06238]
129109415: LOW QUALITY PROTEIN: collagen alpha-6(VI) chain-like [K06238]
col6a4a (129109416): collagen alpha-6(VI) chain isoform X1 [K06238]
col6a2 (129113740): collagen alpha-2(VI) chain [K06238]
agrn (129099375): agrin [K06254]
hspg2 (129099284): basement membrane-specific heparan sulfate proteoglycan core protein isoform X1 [K06255]
129099676: dystroglycan 1 [K06265]
dag1 (129105795): dystroglycan 1 [K06265]
tln2a (129098768): talin-2a [K06271]
tln1 (129102890): talin-1 [K06271]
tln2b (129107738): talin-2 [K06271]
zyx (129109519): zyxin [K06273]
itga1 (129102114): integrin alpha-1 [K06480]
129101066: integrin alpha-2-like [K06481]
itga3b (129091227): integrin alpha-3b [K06482]
129098512: LOW QUALITY PROTEIN: integrin alpha-3-like [K06482]
129101192: LOW QUALITY PROTEIN: integrin alpha-3-like [K06482]
itga4 (129104366): integrin alpha-4 [K06483]
itga5 (129100280): LOW QUALITY PROTEIN: integrin alpha-5 [K06484]
129105437: integrin alpha-5-like [K06484]
itga6a (129105118): integrin alpha-6 [K06485]
itga6b (129112253): integrin alpha-6b isoform X1 [K06485]
itgav (129104281): integrin alpha-V [K06487]
itgb3b (129091085): integrin beta-3b [K06493]
129098443: integrin beta-3-like [K06493]
itgb4 (129091176): integrin beta-4 [K06525]
itga7 (129105293): integrin alpha-7 [K06583]
itga8 (129109193): integrin alpha-8 [K06584]
itga9 (129092235): integrin alpha-9 [K06585]
itga10 (129109773): integrin alpha 10 [K06586]
129103203: integrin alpha 11 [K06587]
itga11b (129108724): integrin alpha 11 [K06587]
itgb5 (129104441): integrin beta-5 [K06588]
itgb6 (129101420): integrin beta-6 [K06589]
itgb8 (129097407): integrin beta-8 [K06591]
fbn1 (129106748): fibrillin 1 [K06825]
nid1a (129092383): nidogen (entactin) [K06826]
129095334: nidogen (entactin) [K06826]
nid2a (129111759): nidogen (entactin) [K06826]
dsg2.1 (129089430): desmoglein 2 [K07597]
129113827: desmoglein 2 [K07597]
dsc2l (129114930): desmocollin 2-like protein [K07601]
vimr2 (129090059): desmin [K07606]
129110820: vimentin A2-like [K07606]
desma (129104263): desmin [K07610]
desmb (129111516): desmin [K07610]
lmnb2 (129089431): lamin B [K07611]
lmnb1 (129102080): lamin B [K07611]
bgnb (129100101): biglycan [K08118]
129092367: collagen type IX alpha [K08131]
col9a1a (129095982): collagen type IX alpha [K08131]
col9a2 (129097747): collagen type IX alpha [K08131]
129097751: collagen type IX alpha [K08131]
col9a3 (129099923): collagen type IX alpha [K08131]
capn3a (129102973): calpain-3 [K08573; EC 3.4.22.54]
capn3b (129107456): calpain-3b isoform X1 [K08573; EC 3.4.22.54]
129095745: ankyrin-2-like [K09255]
129091193: ankyrin-3-like isoform X1 [K09259]
tpm3 (129096829): tropomyosin alpha-3 chain isoform X1 [K09290]
129109133: tropomyosin alpha-4 chain-like isoform X1 [K09290]
csrp1a (129099317): cysteine and glycine-rich protein 1a [K09377]
csrp1b (129105691): cysteine and glycine-rich protein 1b [K09377]
csrp3 (129106065): cysteine and glycine-rich protein 3 isoform X1 [K09377]
csrp2 (129112320): cysteine and glycine-rich protein 2 [K09377]
jupa (129095813): junction plakoglobin a [K10056]
129097888: junction plakoglobin-like [K10056]
myl2b (129100863): myosin, light chain 2b, regulatory, cardiac, slow [K10351]
myl2a (129105345): myosin regulatory light chain 2a isoform X1 [K10351]
129095638: myosin-9-like isoform X1 [K10352]
129095684: myosin-10-like [K10352]
myh11a (129095715): myosin-11a isoform X1 [K10352]
129098360: myosin-9-like isoform X1 [K10352]
129098661: myosin-10 isoform X1 [K10352]
129098803: myosin-11-like [K10352]
129099733: F-actin-capping protein subunit alpha-1-like [K10364]
capza1a (129105653): F-actin-capping protein subunit alpha-1a [K10364]
129108050: F-actin-capping protein subunit alpha-2 [K10364]
capzb (129105471): F-actin-capping protein subunit beta [K10365]
tmod1 (129095674): tropomodulin [K10370]
tmod2 (129100950): tropomodulin [K10370]
tmod4 (129110252): tropomodulin [K10370]
129090995: troponin T, slow skeletal muscle [K10372]
tnnt1 (129097954): troponin T, slow skeletal muscle [K10372]
tpm2 (129102876): tropomyosin beta chain isoform X1 [K10373]
129106016: tropomyosin alpha-4 chain-like isoform X1 [K10373]
tpm1 (129108296): tropomyosin alpha-1 chain isoform X1 [K10373]
129089258: tropomyosin alpha-1 chain-like isoform X1 [K10375]
tpm4a (129095068): tropomyosin 4a isoform X1 [K10375]
129111946: LOW QUALITY PROTEIN: desmoplakin-A-like [K10381]
pleca (129097011): plectin [K10388]
plecb (129109454): plectin [K10388]
trim54 (129107089): tripartite motif-containing protein 54 [K10653]
trim63b (129104309): E3 ubiquitin-protein ligase TRIM63 [K10655; EC 2.3.2.27]
129111994: LOW QUALITY PROTEIN: E3 ubiquitin-protein ligase TRIM63-like [K10655; EC 2.3.2.27]
129100006: troponin C, skeletal muscle-like [K12042]
tnnc2.2 (129100033): troponin C, skeletal muscle [K12042]
129099114: troponin I, fast skeletal muscle-like isoform X1 [K12043]
129108599: troponin I, fast skeletal muscle-like [K12043]
129108602: troponin I, fast skeletal muscle-like [K12043]
129108604: troponin I, fast skeletal muscle-like [K12043]
tnnt2a (129099312): LOW QUALITY PROTEIN: troponin T type 2a (cardiac) [K12045]
tnnt2b (129105236): troponin T, cardiac muscle isoforms [K12045]
tnnt2d (129108919): troponin T2d, cardiac isoform X1 [K12045]
tnnt2c (129112509): troponin T2c, cardiac [K12045]
tnnt2e (129112842): troponin T2e, cardiac [K12045]
129105307: troponin T, fast skeletal muscle [K12046]
tnnt3a (129108185): troponin T, fast skeletal muscle [K12046]
acta1a (129095289): actin alpha 1, skeletal muscle a [K12314]
acta1b (129102100): actin alpha 1, skeletal muscle b isoform X1 [K12314]
129102980: actin, alpha cardiac muscle [K12314]
129103982: actin, alpha cardiac muscle-like [K12314]
actc1a (129106946): actin, alpha cardiac muscle 1a [K12314]
mybpc1 (129112269): myosin-binding protein C, slow-type [K12557]
129091037: myosin-binding protein C, fast-type [K12558]
mybpc2a (129098245): myosin-binding protein C, fast-type [K12558]
sgcd (129113417): delta-sarcoglycan [K12563]
sgcg (129094110): gamma-sarcoglycan [K12564]
sgca (129091406): alpha-sarcoglycan [K12565]
sgcb (129094170): beta-sarcoglycan [K12566]
129116840: beta-sarcoglycan [K12566]
ttn.2 (129104229): LOW QUALITY PROTEIN: titin [K12567; EC 2.7.11.1]
ttn.1 (129104232): titin [K12567; EC 2.7.11.1]
mybpc3 (129106046): myosin-binding protein C, cardiac-type [K12568]
emd (129100146): emerin [K12569]
129116110: emerin [K12569]
129109365: lamin-A-like [K12641]
pkp2 (129112527): plakophilin 2 [K12642]
myl13 (129112628): myosin, light chain 13 [K12749]
129102174: myosin light chain 4-like isoform X1 [K12750]
myl7 (129100927): myosin regulatory light chain 2, atrial isoform [K12754]
myl9b (129105232): myosin regulatory light polypeptide 9b [K12755]
mylpfb (129090973): myosin regulatory light chain 2, skeletal muscle [K12758]
mylpfa (129097903): myosin regulatory light chain 2, skeletal muscle [K12758]
fhl1a (129089946): four and a half LIM domains protein 1 [K14365]
129113485: four and a half LIM domains protein 1 [K14365]
129104512: four and a half LIM domains protein 2 [K14380]
sdc2 (129097556): syndecan-2 [K16336]
129109632: syndecan 2 [K16336]
sdc3 (129097256): putative uncharacterized protein DDB_G0271982 [K16337]
sdc4 (129105433): syndecan-4 isoform X1 [K16338]
129107363: syndecan 4 [K16338]
129103143: thrombospondin-1-like [K16857]
thbs1b (129106838): thrombospondin-1 [K16857]
129099917: fibulin-2-like [K17307]
fbln2 (129105617): fibulin-2 isoform X1 [K17307]
fbln1 (129108307): fibulin-1 [K17307]
129112389: fibulin-1-like [K17307]
obscnb (129089032): obscurin [K17531; EC 2.7.11.1]
obscna (129094735): obscurin [K17531; EC 2.7.11.1]
129094146: myosin-7-like [K17751]
129094147: myosin-7 isoform X1 [K17751]
129094149: myosin-7-like [K17751]
129110526: myosin-7-like [K17751]
neb (129104165): nebulin [K18267]
syne1b (129103792): nesprin-1 [K19326]
syne1a (129107582): nesprin-1 [K19326]
lbr (129106958): delta(14)-sterol reductase LBR [K19532; EC 1.3.1.70]
col24a1 (129094605): collagen type V/XI/XXIV/XXVII, alpha [K19721]
129095345: collagen type V/XI/XXIV/XXVII, alpha [K19721]
col11a2 (129097677): collagen type V/XI/XXIV/XXVII, alpha [K19721]
col5a3a (129098337): collagen type V/XI/XXIV/XXVII, alpha [K19721]
col27a1b (129100982): collagen type V/XI/XXIV/XXVII, alpha [K19721]
col5a1 (129102374): collagen type V/XI/XXIV/XXVII, alpha [K19721]
col27a1a (129102474): collagen type V/XI/XXIV/XXVII, alpha [K19721]
si:ch211-196i2.1 (129102827): collagen type V/XI/XXIV/XXVII, alpha [K19721]
col5a2a (129104253): collagen type V/XI/XXIV/XXVII, alpha [K19721]
col11a1a (129110995): collagen type V/XI/XXIV/XXVII, alpha [K19721]
129111304: collagen type V/XI/XXIV/XXVII, alpha [K19721]
129112004: collagen type V/XI/XXIV/XXVII, alpha [K19721]
pdlim7 (129089803): PDZ and LIM domain protein 5/6/7 [K19867]
ldb3b (129090957): PDZ and LIM domain protein 5/6/7 [K19867]
129092389: PDZ and LIM domain protein 5/6/7 [K19867]
pdlim5a (129101513): PDZ and LIM domain protein 5/6/7 [K19867]
pdlim5b (129102048): PDZ and LIM domain protein 5/6/7 [K19867]
129090105: myotilin-like [K19875]
tcap (129098462): telethonin [K19879]
zmp:0000000930 (129110249): telethonin [K19879]
actn2b (129092012): alpha-actinin-2b [K21073]
actn3b (129093015): alpha-actinin-3b [K21073]
129091846: ankyrin repeat domain-containing protein 1-like [K21433]
129092673: ankyrin repeat domain-containing protein 1-like [K21433]
ankrd2 (129092607): ankyrin repeat domain-containing protein 2 [K21434]
syne3 (129103598): nesprin-3 [K21761]
mypn (129092508): myopalladin [K22028]
lmod3 (129100176): leiomodin [K22030]
lmod1b (129105843): leiomodin [K22030]
lmod2a (129108809): leiomodin [K22030]
lmod2b (129112687): leiomodin [K22030]
sspn (129108803): sarcospan [K22194]
fbn3 (129094216): fibrillin 2/3 [K23342]
pdlim1 (129092167): PDZ and LIM domain protein 1/2/3/4 [K23353]
129096263: PDZ and LIM domain protein 1/2/3/4 [K23353]
pdlim2 (129100748): PDZ and LIM domain protein 1/2/3/4 [K23353]
pdlim4 (129113066): PDZ and LIM domain protein 1/2/3/4 [K23353]
sptbn2 (129114073): spectrin beta, non-erythrocytic 2 [K23932]
129091326: formic-like protein [K23957]
fmnl1a (129098164): formic-like protein [K23957]
fmnl3 (129099581): formic-like protein [K23957]
fmnl2a (129104202): formic-like protein [K23957]
fmnl2b (129111537): formic-like protein [K23957]
snta1 (129105834): alpha-syntrophin [K24063]
sntb2 (129108706): beta-syntrophin [K24064]
sntb1 (129109888): beta-syntrophin [K24064]
129093079: synaptopodin-2 [K24066]
129098851: myosin heavy chain, fast skeletal muscle-like isoform X1 [K24220]
129106461: myosin heavy chain, fast skeletal muscle-like [K24220]
129107715: myosin heavy chain, fast skeletal muscle-like [K24220]
129097523: four and a half LIM domains protein 3 [K24414]
fhl3a (129109071): four and a half LIM domains protein 3 [K24414]
nrap (129091132): nebulin-related-anchoring protein [K24421]
mybpha (129099450): myosin-binding protein H [K24494]
mybphb (129105242): myosin-binding protein H [K24494]
myom1a (129088889): myomesin [K24495]
129096425: myomesin [K24495]
myom2b (129103351): myomesin [K24495]
myom3 (129109216): myomesin [K24495]
myom1b (129110533): myomesin [K24495]
129110824: nebulette [K25865]
dtna (129089389): dystrobrevin alpha [K26998]
sgce (129097307): epsilon-sarcoglycan [K27061]
129093462: zeta-sarcoglycan-like [K27062]
xirp1 (129089105): xin actin-binding repeat-containing protein [K27381]
xirp2b (129104885): xin actin-binding repeat-containing protein [K27381]
xirp2a (129111751): xin actin-binding repeat-containing protein [K27381]
zgc:172076 (129095587): zgc:172076 isoform X1 [K27382; EC 2.7.3.2]
ckmb (129098914): creatine kinase, muscle b [K27382; EC 2.7.3.2]
ckma (129113085): creatine kinase, muscle a [K27382; EC 2.7.3.2]
129105460: transmembrane protein 43 [K27488]
